Ethanolamine degradation in Xanthomonas campestris pv. campestris str. ATCC 33913

Class: Amine and polyamine degradation. Proteins placed by automatic annotation (unreviewed entries).

Member: ethanolamine ammonia-lyase (EC 4.3.1.7). Genes: eutA (XCC2260, Q8P8I1)
  ethanolamine = acetaldehyde + NH4(+) [RHEA:15313]
